# Glycerophospholipid metabolism - Trematomus bernacchii (emerald rockcod)
KEGG pathway tben00564
Organism: Trematomus bernacchii (emerald rockcod) (Eukaryotes > Animals > Fishes > other Teleostei)
Genes are placed on KEGG's reference pathway by orthology. The organism may not use every step.
Class: Metabolism > Lipid metabolism

## Phosphatidylcholine (PC) biosynthesis, choline => PC (module M00090, complete in this genome)
(1) Choline => Choline phosphate. ATP + Choline <=> ADP + Choline phosphate (R01021, EC 2.7.1.32). Catalysed by choline/ethanolamine kinase: chka (117491365), chkb (117491642).
(2) Choline phosphate => CDP-choline. CTP + Choline phosphate <=> Diphosphate + CDP-choline (R01890, EC 2.7.7.15). Catalysed by choline-phosphate cytidylyltransferase: 117483900, pcyt1aa (117488474), 117490550.
(3) CDP-choline => Phosphatidylcholine. CDP-choline + 1,2-Diacyl-sn-glycerol <=> CMP + Phosphatidylcholine (R01321, EC 2.7.8.2). Catalysed by diacylglycerol cholinephosphotransferase: chpt1 (117484986); choline/ethanolamine phosphotransferase: cept1b (117489618).

## Phosphatidylcholine (PC) biosynthesis, PE => PC (module M00091, complete in this genome)
(1) Phosphatidylethanolamine => Phosphatidyl-N-methylethanolamine. S-Adenosyl-L-methionine + Phosphatidylethanolamine <=> S-Adenosyl-L-homocysteine + Phosphatidyl-N-methylethanolamine (R02056, EC 2.1.1.17). Catalysed by phosphatidylethanolamine/phosphatidyl-N-methylethanolamine N-methyltransferase: pemt (117484378).
(2) Phosphatidyl-N-methylethanolamine => Phosphatidyl-N-dimethylethanolamine. S-Adenosyl-L-methionine + Phosphatidyl-N-methylethanolamine <=> S-Adenosyl-L-homocysteine + Phosphatidyl-N-dimethylethanolamine (R03424, EC 2.1.1.71). Catalysed by phosphatidylethanolamine/phosphatidyl-N-methylethanolamine N-methyltransferase: pemt.
(3) Phosphatidyl-N-dimethylethanolamine => Phosphatidylcholine. S-Adenosyl-L-methionine + Phosphatidyl-N-dimethylethanolamine <=> S-Adenosyl-L-homocysteine + Phosphatidylcholine (R01320, EC 2.1.1.71). Catalysed by phosphatidylethanolamine/phosphatidyl-N-methylethanolamine N-methyltransferase: pemt.

## Phosphatidylethanolamine (PE) biosynthesis, ethanolamine => PE (module M00092, complete in this genome)
(1) Ethanolamine => Ethanolamine phosphate. ATP + Ethanolamine <=> ADP + Ethanolamine phosphate (R01468, EC 2.7.1.82). Catalysed by ethanolamine kinase: etnk2 (117475528), etnk1 (117483200), 117497218; choline/ethanolamine kinase: chka, chkb.
(2) Ethanolamine phosphate => CDP-ethanolamine. CTP + Ethanolamine phosphate <=> Diphosphate + CDP-ethanolamine (R02038, EC 2.7.7.14). Catalysed by ethanolamine-phosphate cytidylyltransferase: pcyt2 (117474603), 117492243.
(3) CDP-ethanolamine => Phosphatidylethanolamine. CDP-ethanolamine + 1,2-Diacyl-sn-glycerol <=> CMP + Phosphatidylethanolamine (R02057, EC 2.7.8.1). Catalysed by ethanolaminephosphotransferase: selenoi (117498325); choline/ethanolamine phosphotransferase: cept1b.

## Phosphatidylethanolamine (PE) biosynthesis, PA => PS => PE (module M00093, partly present)
(1) Phosphatidate => CDP-diacylglycerol. CTP + Phosphatidate <=> Diphosphate + CDP-diacylglycerol (R01799, EC 2.7.7.41). Catalysed by phosphatidate cytidylyltransferase: cds1 (117472704), 117496786, cds2 (117496921).
(2) CDP-diacylglycerol => Phosphatidylserine. Reaction R01800. No gene is listed for this step.
(3) Phosphatidylserine => Phosphatidylethanolamine. Phosphatidylserine <=> Phosphatidylethanolamine + CO2 (R02055, EC 4.1.1.65). Catalysed by phosphatidylserine decarboxylase: pisd (117479521).

## Further reactions
  Choline => Acetylcholine. Acetyl-CoA + Choline <=> CoA + Acetylcholine (R01023, EC 2.3.1.6). Catalysed by choline O-acetyltransferase: 117473303, chata (117499730).
  Acetylcholine => Choline. Acetylcholine + H2O <=> Choline + Acetate (R01026, EC 3.1.1.7). Catalysed by acetylcholinesterase: 117483177, ache (117497585).
  Choline phosphate => Choline. Choline phosphate + H2O <=> Choline + Orthophosphate (R06871, EC 3.1.3.75). Catalysed by phosphoethanolamine/phosphocholine phosphatase: 117473323, phospho1 (117492068).
  Phosphatidylcholine => Phosphatidate. Phosphatidylcholine + H2O <=> Phosphatidate + Choline (R01310, EC 3.1.4.4). Catalysed by phospholipase D1/2: pld2 (117490306), pld1a (117493835), pld1b (117494243); phospholipase D3/4: pld3 (117471090), pld7 (117475088), 117479079.
  Phosphatidate => 1,2-Diacyl-sn-glycerol. Phosphatidate + H2O <=> 1,2-Diacyl-sn-glycerol + Orthophosphate (R02239, EC 3.1.3.4). Catalysed by phospholipid phosphatase: 117473129, 117474702, plpp2a (117476280), plpp1a (117478857), 117488555, ppap2d (117493421), plpp2b (117495225), plpp3 (117496029); phosphatidate phosphatase LPIN: lpin1 (117471271), lpin2 (117482533), zgc:123305 (117486513), 117493556, 117496842; diacylglycerol diphosphate phosphatase / phosphatidate phosphatase: plpp5 (117472742), plpp4 (117499788).
  1,2-Diacyl-sn-glycerol => Phosphatidate. ATP + 1,2-Diacyl-sn-glycerol <=> ADP + Phosphatidate (R02240, EC 2.7.1.107). Catalysed by diacylglycerol kinase (ATP): 117475728, dgkza (117477444), dgke (117481650), 117482571, dgki (117485017), dgkaa (117487498), dgkab (117489792), dgkg (117495311), dgkh (117496059), 117496603, dgkb (117500504).
  Phosphatidylcholine => 1-Acyl-sn-glycero-3-phosphocholine. Phosphatidylcholine + H2O <=> 1-Acyl-sn-glycero-3-phosphocholine + Fatty acid (R01315, EC 3.1.1.4). Catalysed by secretory phospholipase A2: proca1 (117468912), 117472557, pla2g1b (117472681), pla2g3 (117476355), 117478946, 117478948, 117478949, 117478987, 117480992, pla2g12a (117481550), zgc:92162 (117493259); phospholipase B1, membrane-associated: plb1 (117472103), 117474604, 117486911; cytosolic phospholipase A2: 117469266, 117469267, 117476053, pla2g4ab (117495753); calcium-independent phospholipase A2: pla2g6 (117484388); HRAS-like suppressor 3: 117469955, 117476460, plaat1l (117486808), 117489361, 117497743, 117497745.
  1-Acyl-sn-glycero-3-phosphocholine => Phosphatidylcholine. Acyl-CoA + 1-Acyl-sn-glycero-3-phosphocholine <=> CoA + Phosphatidylcholine (R01318, EC 2.3.1.23). Catalysed by lysophosphatidylcholine acyltransferase / lyso-PAF acetyltransferase: 117480671, 117482926, lpcat2 (117496673); lysophospholipid acyltransferase 5: lpcat3 (117494795).
  Phosphatidylcholine => 2-Acyl-sn-glycero-3-phosphocholine. Phosphatidylcholine + H2O <=> 2-Acyl-sn-glycero-3-phosphocholine + Fatty acid (R01316, EC 3.1.1.32). Catalysed by HRAS-like suppressor 3: 117469955, 117476460, plaat1l, 117489361, 117497743, 117497745.
  Phosphatidylcholine => 1-Acyl-sn-glycero-3-phosphocholine. Phosphatidylcholine + Sterol <=> 1-Acyl-sn-glycero-3-phosphocholine + Steryl ester (R02114, EC 2.3.1.43). Catalysed by lecithin-cholesterol acyltransferase: 117491199, 117491281.
  1-Acyl-sn-glycero-3-phosphocholine => sn-Glycero-3-phosphocholine. 1-Acyl-sn-glycero-3-phosphocholine + H2O <=> sn-Glycero-3-phosphocholine + Fatty acid (R02746, EC 3.1.1.5). Catalysed by lysophospholipase I: lypla1 (117494636); lysophospholipase III: pla2g15 (117491475); phospholipase B1, membrane-associated: plb1, 117474604, 117486911; lysophospholipid hydrolase: pnpla7b (117472744), pnpla6 (117474609), pnpla7a (117476507).
  sn-Glycero-3-phosphocholine => sn-Glycerol 3-phosphate + Choline. sn-Glycero-3-phosphocholine + H2O <=> Choline + sn-Glycerol 3-phosphate (R01030, EC 3.1.4.2). Catalysed by glycerophosphocholine phosphodiesterase GPCPD1: gpcpd1 (117498356); glycerophosphocholine phosphodiesterase: gdpd5b (117470204).
  sn-Glycerol 3-phosphate <=> Glycerone phosphate. sn-Glycerol 3-phosphate + NAD+ <=> Glycerone phosphate + NADH + H+ (R00842, EC 1.1.1.8). Catalysed by glycerol-3-phosphate dehydrogenase (NAD+): 117477409, 117479559, gpd1b (117489951).
  Glycerone phosphate => Acylglycerone phosphate. Acyl-CoA + Glycerone phosphate <=> CoA + Acylglycerone phosphate (R01013, EC 2.3.1.42). Catalysed by glyceronephosphate O-acyltransferase: gnpat (117487017), si:ch73-21k16.5 (117493361).
  1-Acyl-sn-glycerol 3-phosphate => Phosphatidate. Phosphatidate + CoA <=> 1-Acyl-sn-glycerol 3-phosphate + Acyl-CoA (R02241, EC 2.3.1.51). Catalysed by lysophosphatidate acyltransferase: agpat2 (117476606); lysocardiolipin and lysophospholipid acyltransferase: lclat1 (117476322); lysophospholipid acyltransferase 1/2: 117475944, 117480523, mboat2a (117484671); lysophosphatidic acid acyltransferase / lysophosphatidylinositol acyltransferase: agpat3 (117485656), agpat4 (117499638); lysophosphatidiate acyltransferase: 117496565, 117496569, agpat5 (117499482).
  sn-Glycerol 3-phosphate <=> Glycerone phosphate. sn-Glycerol 3-phosphate + FAD <=> Glycerone phosphate + FADH2 (R00848, EC 1.1.5.3). Catalysed by glycerol-3-phosphate dehydrogenase: gpd2 (117477418).
  sn-Glycerol 3-phosphate => 1-Acyl-sn-glycerol 3-phosphate. sn-Glycerol 3-phosphate + Acyl-CoA <=> 1-Acyl-sn-glycerol 3-phosphate + CoA (R00851, EC 2.3.1.15). Catalysed by glycerol-3-phosphate O-acyltransferase 1/2: gpat2 (117472479), gpam (117473819); glycerol-3-phosphate O-acyltransferase 3/4: agpat9l (117472658), 117476652, 117496884, 117497823.
  CDP-glycerol => sn-Glycerol 3-phosphate. CDP-glycerol + H2O <=> CMP + sn-Glycerol 3-phosphate (R00855, EC 3.6.1.16). Catalysed by manganese-dependent ADP-ribose/CDP-alcohol diphosphatase: adprm (117483657).
  Phosphatidylcholine => Phosphatidylserine. Phosphatidylcholine + L-Serine <=> Phosphatidylserine + Choline (R07377). Catalysed by phosphatidylserine synthase 1: ptdss1b (117478048), ptdss1a (117480398).
  Phosphatidylserine => 2-Acyl-sn-glycero-3-phosphoserine. Phosphatidylserine + H2O <=> 2-Acyl-sn-glycero-3-phosphoserine + Fatty acid (R04034, EC 3.1.1.111, 3.1.1.32). Catalysed by phosphatidylserine sn-1 acylhydrolase: pla1a (117495882); HRAS-like suppressor 3: 117469955, 117476460, plaat1l, 117489361, 117497743, 117497745.
  2-Acyl-sn-glycero-3-phosphocholine => sn-Glycero-3-phosphocholine. 2-Acyl-sn-glycero-3-phosphocholine + H2O <=> sn-Glycero-3-phosphocholine + Fatty acid (R02747, EC 3.1.1.5). Catalysed by lysophospholipase II: lypla2 (117478007); phospholipase B1, membrane-associated: plb1, 117474604, 117486911; lysophospholipid hydrolase: pnpla7b, pnpla6, pnpla7a.
  Phosphatidylethanolamine => Phosphatidate. Phosphatidylethanolamine + H2O <=> Ethanolamine + Phosphatidate (R02051, EC 3.1.4.4). Catalysed by phospholipase D1/2: pld2, pld1a, pld1b; phospholipase D3/4: pld3, pld7, 117479079.
  Phosphatidylethanolamine => Ethanolamine phosphate + 1,2-Diacyl-sn-glycerol. Phosphatidylethanolamine + H2O <=> 1,2-Diacyl-sn-glycerol + Ethanolamine phosphate (R02052, EC 3.1.4.62). Catalysed by sphingomyelin synthase / ceramide phosphoethanolamine synthase / phosphatidylethanolamine phospholipase C: 117480843, sgms2a (117481694), 117499764; ceramide phosphoethanolamine synthase / phosphatidylethanolamine phospholipase C: 117474034, samd8a (117499475).
  Ethanolamine phosphate => Acetaldehyde. Ethanolamine phosphate + H2O <=> Acetaldehyde + Ammonia + Orthophosphate (R00748, EC 4.2.3.2). Catalysed by ethanolamine-phosphate phospho-lyase: etnppl (117487952).
  Ethanolamine phosphate => N-Methylethanolamine phosphate. S-Adenosyl-L-methionine + Ethanolamine phosphate <=> S-Adenosyl-L-homocysteine + N-Methylethanolamine phosphate (R02037, EC 2.1.1.103). Catalysed by phosphoethanolamine N-methyltransferase: pmt (117488236).
  N-Methylethanolamine phosphate => Phosphodimethylethanolamine. S-Adenosyl-L-methionine + N-Methylethanolamine phosphate <=> S-Adenosyl-L-homocysteine + Phosphodimethylethanolamine (R06868, EC 2.1.1.103). Catalysed by phosphoethanolamine N-methyltransferase: pmt.
  Phosphodimethylethanolamine => Choline phosphate. S-Adenosyl-L-methionine + Phosphodimethylethanolamine <=> S-Adenosyl-L-homocysteine + Choline phosphate (R06869, EC 2.1.1.103). Catalysed by phosphoethanolamine N-methyltransferase: pmt.
  Ethanolamine phosphate => Ethanolamine. Ethanolamine phosphate + H2O <=> Ethanolamine + Orthophosphate (R06870, EC 3.1.3.75). Catalysed by phosphoethanolamine/phosphocholine phosphatase: 117473323, phospho1.
  Phosphatidylethanolamine => 1-Acyl-sn-glycero-3-phosphoethanolamine. Phosphatidylethanolamine + H2O <=> 1-Acyl-sn-glycero-3-phosphoethanolamine + Fatty acid (R02053, EC 3.1.1.4). Catalysed by secretory phospholipase A2: proca1, 117472557, pla2g1b, pla2g3, 117478946, 117478948, 117478949, 117478987, 117480992, pla2g12a, zgc:92162; phospholipase B1, membrane-associated: plb1, 117474604, 117486911; cytosolic phospholipase A2: 117469266, 117469267, 117476053, pla2g4ab; calcium-independent phospholipase A2: pla2g6; HRAS-like suppressor 3: 117469955, 117476460, plaat1l, 117489361, 117497743, 117497745.
  1-Acyl-sn-glycero-3-phosphoethanolamine => sn-Glycero-3-phosphoethanolamine. 1-Acyl-sn-glycero-3-phosphoethanolamine + H2O <=> Fatty acid + sn-Glycero-3-phosphoethanolamine (R03416, EC 3.1.1.5). Catalysed by lysophospholipase I: lypla1; phospholipase B1, membrane-associated: plb1, 117474604, 117486911; lysophospholipid hydrolase: pnpla7b, pnpla6, pnpla7a.
  sn-Glycero-3-phosphoethanolamine => Ethanolamine + sn-Glycerol 3-phosphate. sn-Glycero-3-phosphoethanolamine + H2O <=> Ethanolamine + sn-Glycerol 3-phosphate (R01470, EC 3.1.4.2). Catalysed by glycerophosphocholine phosphodiesterase GPCPD1: gpcpd1; glycerophosphocholine phosphodiesterase: gdpd5b.
  1-Acyl-sn-glycero-3-phosphoethanolamine => Phosphatidylethanolamine. Phosphatidylethanolamine + CoA <=> 1-Acyl-sn-glycero-3-phosphoethanolamine + Acyl-CoA (R04480, EC 2.3.1.23). Catalysed by lysophospholipid acyltransferase 5: lpcat3; lysophospholipid acyltransferase 1/2: 117475944, 117480523, mboat2a.
  Phosphatidylethanolamine => 2-Acyl-sn-glycero-3-phosphoethanolamine. Phosphatidylethanolamine + H2O <=> 2-Acyl-sn-glycero-3-phosphoethanolamine + Fatty acid (R02054, EC 3.1.1.32). Catalysed by HRAS-like suppressor 3: 117469955, 117476460, plaat1l, 117489361, 117497743, 117497745.
  2-Acyl-sn-glycero-3-phosphoethanolamine => sn-Glycero-3-phosphoethanolamine. 2-Acyl-sn-glycero-3-phosphoethanolamine + H2O <=> Fatty acid + sn-Glycero-3-phosphoethanolamine (R03417, EC 3.1.1.5). Catalysed by lysophospholipase II: lypla2; phospholipase B1, membrane-associated: plb1, 117474604, 117486911; lysophospholipid hydrolase: pnpla7b, pnpla6, pnpla7a.
  Phosphatidylethanolamine => Phosphatidylserine. Phosphatidylethanolamine + L-Serine <=> Phosphatidylserine + Ethanolamine (R07376, EC 2.7.8.29). Catalysed by phosphatidylserine synthase 2: ptdss2 (117497472).
  CDP-diacylglycerol => Phosphatidylglycerophosphate. CDP-diacylglycerol + sn-Glycerol 3-phosphate <=> CMP + Phosphatidylglycerophosphate (R01801, EC 2.7.8.5). Catalysed by CDP-diacylglycerol---glycerol-3-phosphate 3-phosphatidyltransferase: 117473585.
  CDP-diacylglycerol + Phosphatidylglycerol => Cardiolipin. Phosphatidylglycerol + CDP-diacylglycerol <=> Cardiolipin + CMP (R02030, EC 2.7.8.41). Catalysed by cardiolipin synthase (CMP-forming): crls1 (117487252).
  Monolysocardiolipin => Cardiolipin. Acyl-CoA + Monolysocardiolipin <=> CoA + Cardiolipin (R09037, EC 2.3.1.-). Catalysed by monolysocardiolipin acyltransferase: taz (117483454); lysocardiolipin and lysophospholipid acyltransferase: lclat1.
  CDP-diacylglycerol => 1-Phosphatidyl-D-myo-inositol. CDP-diacylglycerol + myo-Inositol <=> CMP + 1-Phosphatidyl-D-myo-inositol (R01802, EC 2.7.8.11). Catalysed by CDP-diacylglycerol--inositol 3-phosphatidyltransferase: cdipt (117492276).
  1-Acylglycerophosphoinositol => 1-Phosphatidyl-D-myo-inositol. Acyl-CoA + 1-Acylglycerophosphoinositol <=> CoA + 1-Phosphatidyl-D-myo-inositol (R09034, EC 2.3.1.-). Catalysed by lysocardiolipin and lysophospholipid acyltransferase: lclat1; lysophospholipid acyltransferase 7: mboat7 (117480417); lysophosphatidic acid acyltransferase / lysophosphatidylinositol acyltransferase: agpat3, agpat4.
  1-Acyl-sn-glycero-3-phosphoserine => Phosphatidylserine. Acyl-CoA + 1-Acyl-sn-glycero-3-phosphoserine <=> CoA + Phosphatidylserine (R09035, EC 2.3.1.-). Catalysed by lysophospholipid acyltransferase 5: lpcat3; lysophospholipid acyltransferase 1/2: 117475944, 117480523, mboat2a.
  1-Acyl-sn-glycero-3-phosphoglycerol => Phosphatidylglycerol. Acyl-CoA + 1-Acyl-sn-glycero-3-phosphoglycerol <=> CoA + Phosphatidylglycerol (R09036, EC 2.3.1.-). Catalysed by lysophosphatidylcholine acyltransferase / lyso-PAF acetyltransferase: 117480671, 117482926, lpcat2; lysocardiolipin and lysophospholipid acyltransferase: lclat1; lysophosphatidylglycerol acyltransferase 1: lpgat1 (117486981).

## Modules complete in this genome
  Phosphatidylcholine (PC) biosynthesis, choline => PC (M00090)
  Phosphatidylcholine (PC) biosynthesis, PE => PC (M00091)
  Phosphatidylethanolamine (PE) biosynthesis, ethanolamine => PE (M00092)
